Organism: Dioscorea dumetorum
Source: MapMan bin assignment (PLAZA 5.0)

Peroxisomal acetyl-CoA synthetase (1):
DDU524G0023

MapMan bin: Lipid metabolism > lipid degradation > fatty acid degradation > glyoxylate cycle > acetate-malate shunt
Identifier: 5.7.3.6.6
Parent bin: Lipid metabolism > lipid degradation > fatty acid degradation > glyoxylate cycle
Child terms with annotated genes: Lipid metabolism > lipid degradation > fatty acid degradation > glyoxylate cycle > acetate-malate shunt > peroxisomal acetyl-CoA synthetase (ACN/BZU) (1)
